Triacylglycerol biosynthesis in Streptacidiphilus pinicola

Class: Glycerolipid metabolism. Proteins placed by automatic annotation (unreviewed entries).

Member: diacylglycerol O-acyltransferase (EC 2.3.1.20). Genes: DN069_17710 (A0A2X0IH15), DN069_13275 (A0A2X0IJ53), DN069_13465 (A0A2X0KE16)
  an acyl-CoA + a 1,2-diacyl-sn-glycerol = a triacyl-sn-glycerol + CoA [RHEA:10868]
